Glyoxylate cycle in Mycobacterium numidiamassiliense

Class: Carbohydrate metabolism. Proteins placed by automatic annotation (unreviewed entries).

Sub-pathway: (S)-malate from isocitrate
Step 2 of 2: malate synthase (EC 2.3.3.9). Genes: glcB (MNAB215_4878, A0A2U3PFZ0)
  glyoxylate + acetyl-CoA + H2O = (S)-malate + CoA + H(+) [RHEA:18181]
